EMBL GEMs Natranaerobius thermophilus JW NM WN LF: Glycine, serine, alanine, and threonine metabolism
Organism: Natranaerobius thermophilus JW NM WN LF
3 reactions and 3 genes.
The model file names no subsystems; reactions are grouped by the subsystem or pathway that their identifiers have in BiGG, VMH, KEGG or MetaCyc, so a group may be only a fragment of its pathway.

reaction | equation | compartment | EC | gene rule | PMID
HSDx | L-Homoserine + NAD+ <-> L-Aspartate 4-semialdehyde + H+ + NADH | cytosol | 1.1.1.3 | WP_012447146.1 | -
THRA2i: L-allo-Threonine Aldolase | L-Allo-threonine -> Acetaldehyde + Glycine | cytosol | 4.1.2.5 | WP_012447026.1 or WP_012449237.1 | -
THRAi: Threonine aldolase | L-Threonine -> Acetaldehyde + Glycine | cytosol | 4.1.2.5 | WP_012447026.1 or WP_012449237.1 | -